Pectin metabolism in Manihot esculenta

Organism: Manihot esculenta. PlantSEED functional roles with their genes and reactions; genes were assigned by protein similarity to curated Arabidopsis enzymes.

Polygalacturonate 4-alpha-galacturonosyltransferase (EC 2.4.1.43)
  genes: cassava4.1_007284m, cassava4.1_005865m, cassava4.1_034453m, cassava4.1_009287m, cassava4.1_005224m, cassava4.1_004101m, cassava4.1_003647m, cassava4.1_002719m, cassava4.1_003238m, cassava4.1_003142m, cassava4.1_002901m, cassava4.1_004712m, cassava4.1_023909m, cassava4.1_023788m, cassava4.1_004725m, cassava4.1_005277m, cassava4.1_005287m, cassava4.1_032123m
  UDP => UDPgalacturonate
Polygalacturonase (EC 3.2.1.15)
  genes: cassava4.1_030061m, cassava4.1_021985m, cassava4.1_033867m, cassava4.1_029456m, cassava4.1_027248m, cassava4.1_026153m, cassava4.1_007446m
  H2O <=> 1-4-alpha-D-galacturonosyl
Pectinesterase (EC 3.1.1.11)
  genes: cassava4.1_010240m, cassava4.1_033379m, cassava4.1_028140m, cassava4.1_004357m, cassava4.1_004724m, cassava4.1_004339m, cassava4.1_029447m, cassava4.1_033112m, cassava4.1_029816m, cassava4.1_004607m, cassava4.1_030890m, cassava4.1_032455m, cassava4.1_032721m, cassava4.1_030641m, cassava4.1_033437m, cassava4.1_023616m, cassava4.1_004226m, cassava4.1_022331m, cassava4.1_031624m, cassava4.1_027193m, cassava4.1_024799m, cassava4.1_030436m, cassava4.1_021727m
  H2O + Methylesterified-homogalacturonan <=> H+ + Methanol + 1-4-alpha-D-galacturonosyl

Class: Cell wall

MetaCyc pathways covered: homogalacturonan biosynthesis; xylogalacturonan biosynthesis